# Tceal8
Organism: Rattus norvegicus (translated from human by orthology)
Evidence: text mining, prediction, high-throughput screens or automatic expansion of pathway diagrams; not curated as such by hand
Identifier: Q6I7R5
Protein name: Transcription elongation factor A protein-like 8

Text-mined or predicted regulation:
- Transcription factors without a cited paper, each regulates transcription of Tceal8: A0A8I5ZMQ8, Ets1, Foxa1, Gata3, Hnf4a [PAZAR, DoRothEA confidence D]